# Kaladp0071s0445 targets (part 2 of 2)

Organism: Kalanchoe laxiflora
Source: PlantRegMap
Method: promoter scan with the factor's binding motif, no further support

Genes with the motif in their promoter, continued:
Kaladp0074s0055 Kaladp0060s0181 Kaladp0060s0308 Kaladp0056s0056 Kaladp0011s0189 Kaladp0068s0101 Kaladp0050s0142 Kaladp0008s0545 Kaladp0535s0004 Kaladp0877s0005 Kaladp0024s0504 Kaladp0028s0037 Kaladp0037s0103 Kaladp0011s1319 Kaladp0011s0118 Kaladp0011s0410 Kaladp0050s0053 Kaladp0008s0375 Kaladp0018s0212 Kaladp0060s0167 Kaladp0068s0363 Kaladp0821s0003 Kaladp0038s0048 Kaladp0059s0273 Kaladp0049s0008
Kaladp0037s0208 Kaladp0053s0610 Kaladp0080s0125 Kaladp0082s0140 Kaladp0040s0733 Kaladp0058s0259 Kaladp0093s0060 Kaladp0022s0081 Kaladp0048s0908 Kaladp0607s0025 Kaladp0101s0048 Kaladp0092s0110 Kaladp0058s0499 Kaladp0070s0112 Kaladp0047s0101 Kaladp0032s0299 Kaladp0068s0215 Kaladp0072s0007 Kaladp0085s0134 Kaladp0057s0099 Kaladp0039s0373 Kaladp0033s0281 Kaladp1129s0016 Kaladp0039s0448 Kaladp0095s0463
Kaladp0063s0057 Kaladp0092s0076 Kaladp0168s0012 Kaladp0086s0045 Kaladp0095s0235 Kaladp0076s0401 Kaladp0671s0012 Kaladp0024s0881 Kaladp0081s0051 Kaladp0010s0078 Kaladp0081s0331 Kaladp0096s0128 Kaladp0039s0044 Kaladp0059s0134 Kaladp1222s0080 Kaladp0011s0651 Kaladp0042s0180 Kaladp0095s0471 Kaladp0046s0341 Kaladp0030s0044 Kaladp0042s0142 Kaladp0022s0092 Kaladp0005s0052 Kaladp0006s0003 Kaladp0007s0051
Kaladp0005s0056 Kaladp0035s0066 Kaladp0001s0264 Kaladp0089s0121 Kaladp0011s0267 Kaladp0093s0031 Kaladp0016s0174 Kaladp0756s0003 Kaladp0092s0070 Kaladp0071s0184 Kaladp0610s0012 Kaladp0024s0290 Kaladp0756s0007 Kaladp0533s0001 Kaladp0040s0243 Kaladp0032s0368 Kaladp0048s0878 Kaladp0099s0127 Kaladp0056s0024 Kaladp0064s0153 Kaladp0012s0045 Kaladp0088s0078 Kaladp0020s0172 Kaladp0096s0142 Kaladp0886s0002
Kaladp0076s0083 Kaladp0011s0451 Kaladp1203s0005 Kaladp0024s0270 Kaladp0083s0041 Kaladp0037s0388 Kaladp0019s0140 Kaladp0042s0234 Kaladp0011s0364 Kaladp0061s0107 Kaladp0026s0131 Kaladp0351s0007 Kaladp0011s0588 Kaladp0381s0001 Kaladp0024s0555 Kaladp0266s0029 Kaladp0008s0695 Kaladp0213s0009 Kaladp0007s0031 Kaladp0059s0079 Kaladp0089s0004 Kaladp0666s0018 Kaladp0053s0553 Kaladp0007s0001 Kaladp0053s0307
Kaladp0060s0286 Kaladp0095s0337 Kaladp0102s0067 Kaladp0003s0165 Kaladp0868s0028 Kaladp0076s0044 Kaladp0039s0200 Kaladp0840s0038 Kaladp0024s0405 Kaladp1322s0006 Kaladp0032s0049 Kaladp0955s0004 Kaladp1154s0002 Kaladp0076s0013 Kaladp0031s0114 Kaladp0101s0017 Kaladp0011s0986 Kaladp0002s0079 Kaladp0060s0366 Kaladp0152s0011 Kaladp0024s0502 Kaladp0033s0091 Kaladp0108s0013 Kaladp0099s0132 Kaladp0022s0151
Kaladp0024s0028 Kaladp0007s0053 Kaladp0058s0021 Kaladp0843s0003 Kaladp0048s0355 Kaladp0030s0045 Kaladp0809s0089 Kaladp0053s0251 Kaladp0011s0618 Kaladp0009s0043 Kaladp0059s0350 Kaladp0011s0170 Kaladp0087s0203 Kaladp0048s0661 Kaladp0042s0096 Kaladp0032s0262 Kaladp0016s0333 Kaladp0046s0142 Kaladp0131s0037 Kaladp0088s0113 Kaladp0033s0222 Kaladp0011s1089 Kaladp0101s0118 Kaladp0060s0230 Kaladp0674s0128
Kaladp0055s0541 Kaladp0032s0198 Kaladp0059s0346 Kaladp0011s0085 Kaladp0060s0291 Kaladp0036s0090 Kaladp0045s0054 Kaladp0048s0936 Kaladp0863s0009 Kaladp0060s0426 Kaladp0016s0239 Kaladp0040s0345 Kaladp0055s0556 Kaladp1142s0002 Kaladp0018s0029 Kaladp0050s0110 Kaladp0047s0229 Kaladp0081s0102 Kaladp0039s0666 Kaladp0208s0008 Kaladp0011s0962 Kaladp1129s0023 Kaladp0036s0026 Kaladp0085s0122 Kaladp0011s1025
Kaladp0081s0089 Kaladp0058s0307 Kaladp0015s0031 Kaladp0090s0068 Kaladp0095s0293 Kaladp0177s0002 Kaladp0040s0433 Kaladp0024s0243 Kaladp0085s0064 Kaladp0101s0280 Kaladp0607s0050 Kaladp0042s0067 Kaladp0058s0407 Kaladp0037s0146 Kaladp0037s0505 Kaladp0096s0013 Kaladp0076s0099 Kaladp0093s0153 Kaladp0009s0019 Kaladp0158s0010 Kaladp0068s0244 Kaladp0871s0001 Kaladp0060s0069 Kaladp0050s0004 Kaladp0024s0271
Kaladp0048s0214 Kaladp0102s0126 Kaladp0059s0161 Kaladp0045s0282 Kaladp0011s0247 Kaladp0092s0094 Kaladp0038s0078 Kaladp1128s0002 Kaladp0012s0101 Kaladp0045s0089 Kaladp0081s0156 Kaladp0016s0348 Kaladp0011s0825 Kaladp0045s0217 Kaladp0058s0277 Kaladp0070s0035 Kaladp0034s0041 Kaladp0079s0045 Kaladp0059s0224 Kaladp0047s0072 Kaladp0024s0211 Kaladp1262s0003 Kaladp0039s0014 Kaladp0047s0214 Kaladp0076s0198
Kaladp0024s0205 Kaladp0008s0446 Kaladp0048s0235 Kaladp0656s0001 Kaladp0016s0191 Kaladp0048s0099 Kaladp0051s0002 Kaladp0060s0203 Kaladp0075s0009 Kaladp0033s0310 Kaladp0051s0065 Kaladp0034s0214 Kaladp0058s0088 Kaladp0042s0041 Kaladp0101s0250 Kaladp0008s0553 Kaladp0351s0019 Kaladp0011s0584 Kaladp1314s0016 Kaladp0048s0672 Kaladp0048s0168 Kaladp0520s0014 Kaladp0046s0105 Kaladp0045s0145 Kaladp0081s0174
Kaladp0072s0048 Kaladp0075s0048 Kaladp0566s0005 Kaladp0042s0357 Kaladp0071s0071 Kaladp0050s0349 Kaladp0065s0056 Kaladp0080s0163 Kaladp0031s0171 Kaladp0101s0132 Kaladp0007s0047 Kaladp0037s0390 Kaladp0054s0002 Kaladp0550s0021 Kaladp0607s0035 Kaladp0867s0036 Kaladp0101s0015 Kaladp0045s0453 Kaladp0048s0093 Kaladp0050s0244 Kaladp0090s0071 Kaladp0011s1146 Kaladp0037s0288 Kaladp0213s0003 Kaladp0024s0715
Kaladp0011s0121 Kaladp0086s0056 Kaladp0045s0286 Kaladp0027s0047 Kaladp0674s0028 Kaladp0038s0021 Kaladp0011s1114 Kaladp0863s0034 Kaladp0061s0162 Kaladp0024s0826 Kaladp0045s0043 Kaladp0837s0007 Kaladp0040s0222 Kaladp0042s0095 Kaladp0868s0021 Kaladp0024s0153 Kaladp0069s0107 Kaladp0068s0069 Kaladp0016s0014 Kaladp0050s0295 Kaladp0011s0231 Kaladp0102s0090 Kaladp0055s0157 Kaladp0076s0169 Kaladp0008s0221
Kaladp0036s0079 Kaladp0012s0042 Kaladp0014s0006 Kaladp0036s0291 Kaladp0421s0003 Kaladp0791s0008 Kaladp0046s0314 Kaladp0079s0161 Kaladp0515s0147 Kaladp0011s0164 Kaladp0255s0010 Kaladp0809s0092 Kaladp0029s0099 Kaladp0092s0010 Kaladp0071s0227 Kaladp0050s0037 Kaladp0048s0937 Kaladp0030s0052 Kaladp0085s0038 Kaladp0095s0854 Kaladp0033s0192 Kaladp1221s0007 Kaladp0045s0370 Kaladp0131s0028 Kaladp0021s0048
Kaladp0072s0068 Kaladp0024s0506 Kaladp0030s0064 Kaladp0011s0435 Kaladp0095s0360 Kaladp0024s0526 Kaladp0055s0124 Kaladp0050s0121 Kaladp0098s0020 Kaladp0039s0249 Kaladp0088s0059 Kaladp0058s0655 Kaladp0056s0127 Kaladp0047s0269 Kaladp0011s0798 Kaladp0319s0003 Kaladp0016s0304 Kaladp0060s0418 Kaladp0026s0130 Kaladp0068s0027 Kaladp0044s0020 Kaladp0055s0538 Kaladp0068s0194 Kaladp0087s0154 Kaladp0039s0711
Kaladp0053s0181 Kaladp0351s0027 Kaladp1192s0002 Kaladp0571s0001 Kaladp0053s0173 Kaladp0089s0001 Kaladp0101s0092 Kaladp0085s0067 Kaladp0369s0002 Kaladp0008s0349 Kaladp0007s0064 Kaladp0036s0082 Kaladp0055s0348 Kaladp0039s0541 Kaladp0062s0155 Kaladp0076s0415 Kaladp0011s1199 Kaladp0058s0218 Kaladp0024s0770 Kaladp0029s0112 Kaladp0043s0053 Kaladp0037s0026 Kaladp0048s0056 Kaladp0607s0032 Kaladp0028s0055
Kaladp0048s0583 Kaladp0587s0003 Kaladp0060s0195 Kaladp0605s0002 Kaladp0421s0002 Kaladp0088s0108 Kaladp0048s0511 Kaladp0051s0088 Kaladp0020s0015 Kaladp0011s0126 Kaladp0046s0180 Kaladp0008s0533 Kaladp0008s0888 Kaladp0064s0099 Kaladp0008s0912 Kaladp0094s0068 Kaladp0515s0129 Kaladp0095s0062 Kaladp0024s0754 Kaladp0042s0255 Kaladp0977s0012 Kaladp0056s0131 Kaladp0066s0031 Kaladp0016s0365 Kaladp0095s0164
Kaladp0085s0046 Kaladp0067s0154 Kaladp0064s0020 Kaladp0208s0006 Kaladp1324s0030 Kaladp0038s0056 Kaladp0020s0219 Kaladp0050s0336 Kaladp0033s0245 Kaladp0053s0425 Kaladp0095s0390 Kaladp0089s0060 Kaladp0071s0205 Kaladp0102s0150 Kaladp0059s0340 Kaladp0053s0153 Kaladp0048s0444 Kaladp0037s0229 Kaladp0048s0314 Kaladp0102s0131 Kaladp0076s0309 Kaladp0095s0276 Kaladp0020s0160 Kaladp0071s0019 Kaladp0059s0112
Kaladp0008s0236 Kaladp0010s0027 Kaladp0026s0039 Kaladp0046s0092 Kaladp0040s0237 Kaladp0018s0014 Kaladp0040s0623 Kaladp0040s0239 Kaladp0021s0064 Kaladp0024s0357 Kaladp0877s0007 Kaladp0064s0126 Kaladp0011s0442 Kaladp0043s0166 Kaladp0095s0832 Kaladp0457s0009 Kaladp0018s0248 Kaladp0037s0047 Kaladp0068s0337 Kaladp0095s0325 Kaladp0048s0177 Kaladp0022s0197 Kaladp0037s0357 Kaladp0011s1194 Kaladp0550s0058
Kaladp0808s0023 Kaladp0068s0367 Kaladp0030s0152 Kaladp0060s0316 Kaladp1222s0074 Kaladp0024s0921 Kaladp0071s0331 Kaladp0100s0008 Kaladp0047s0211 Kaladp0081s0335 Kaladp0055s0373 Kaladp0053s0536 Kaladp0050s0043 Kaladp0071s0232 Kaladp0008s0854 Kaladp1310s0002 Kaladp0066s0032 Kaladp0087s0022 Kaladp1324s0006 Kaladp0032s0123 Kaladp0024s0478 Kaladp0208s0009 Kaladp0040s0552 Kaladp0674s0087 Kaladp0040s0114
Kaladp0020s0140 Kaladp0011s1066 Kaladp0084s0046 Kaladp0008s0495 Kaladp0029s0014 Kaladp0098s0241 Kaladp0076s0196 Kaladp0047s0085 Kaladp0039s0424 Kaladp0809s0012 Kaladp1205s0002 Kaladp0042s0341 Kaladp0062s0026 Kaladp0067s0054 Kaladp0080s0129 Kaladp0068s0179 Kaladp0771s0001 Kaladp0008s0775 Kaladp0024s0542 Kaladp0040s0349 Kaladp1262s0002 Kaladp0058s0181 Kaladp0030s0153 Kaladp0048s0230 Kaladp0036s0167
Kaladp0029s0015 Kaladp0054s0035 Kaladp0018s0280 Kaladp0040s0199 Kaladp0048s0944 Kaladp0048s0959 Kaladp0013s0010 Kaladp1222s0064 Kaladp0066s0033 Kaladp0007s0039 Kaladp0095s0725 Kaladp0015s0049 Kaladp0039s0385 Kaladp0047s0129 Kaladp0028s0025 Kaladp0131s0024 Kaladp0055s0413 Kaladp0172s0011 Kaladp0034s0141 Kaladp0488s0006 Kaladp0316s0001 Kaladp0040s0329 Kaladp0011s0376 Kaladp0079s0083 Kaladp0032s0143
Kaladp0080s0009 Kaladp0068s0259 Kaladp0003s0131 Kaladp0024s0499 Kaladp0029s0151 Kaladp0068s0128 Kaladp0059s0034 Kaladp0036s0264 Kaladp0010s0150 Kaladp0010s0168 Kaladp0058s0304 Kaladp0009s0057 Kaladp0037s0054 Kaladp0009s0022 Kaladp0055s0210 Kaladp0674s0069 Kaladp0074s0064 Kaladp0007s0048 Kaladp0071s0364 Kaladp0090s0036 Kaladp0092s0232 Kaladp1071s0005 Kaladp0095s0102 Kaladp0064s0032 Kaladp0068s0189
Kaladp0041s0026 Kaladp0040s0335 Kaladp0011s0165 Kaladp0045s0333 Kaladp0011s0178 Kaladp0577s0006 Kaladp0022s0222 Kaladp0005s0028 Kaladp0007s0078 Kaladp0011s1072 Kaladp0070s0033 Kaladp0059s0071 Kaladp0036s0096 Kaladp0055s0302 Kaladp0009s0025 Kaladp0070s0182 Kaladp0027s0004 Kaladp0058s0526 Kaladp0024s1001 Kaladp0071s0163 Kaladp0003s0044 Kaladp0033s0081 Kaladp0026s0010 Kaladp0018s0148 Kaladp0063s0018
Kaladp0011s0958 Kaladp1319s0004 Kaladp1304s0002 Kaladp0029s0102 Kaladp0011s0784 Kaladp0029s0051 Kaladp0008s0758 Kaladp0028s0089 Kaladp0045s0420 Kaladp0059s0047 Kaladp0006s0033 Kaladp0024s0383 Kaladp0018s0154 Kaladp0036s0217 Kaladp0048s0037 Kaladp1001s0004 Kaladp0673s0004 Kaladp0098s0208 Kaladp0046s0115 Kaladp0046s0085 Kaladp0091s0001 Kaladp0080s0035 Kaladp0010s0026 Kaladp0091s0115 Kaladp0046s0190
Kaladp0041s0043 Kaladp0070s0067 Kaladp0040s0545 Kaladp0102s0110 Kaladp0011s1191 Kaladp0065s0022 Kaladp1008s0001 Kaladp0045s0124 Kaladp0031s0038 Kaladp1241s0002 Kaladp0092s0139 Kaladp0012s0103 Kaladp0008s0299 Kaladp0082s0076 Kaladp0045s0139 Kaladp0084s0098 Kaladp0018s0005 Kaladp0868s0023 Kaladp0148s0001 Kaladp0802s0002 Kaladp0011s0810 Kaladp0058s0337 Kaladp0083s0021 Kaladp0029s0047 Kaladp0033s0267
Kaladp0050s0346 Kaladp1207s0005 Kaladp0050s0187 Kaladp0050s0022 Kaladp0040s0517 Kaladp0067s0076 Kaladp0045s0178 Kaladp0053s0299 Kaladp0039s0508 Kaladp0011s0469 Kaladp0058s0318 Kaladp0042s0270 Kaladp0055s0126 Kaladp0011s0717 Kaladp0101s0283 Kaladp0001s0152 Kaladp0019s0005 Kaladp0003s0140 Kaladp0015s0179 Kaladp0055s0059 Kaladp0095s0625 Kaladp0033s0092 Kaladp0055s0282 Kaladp0035s0062 Kaladp0006s0095
Kaladp0067s0160 Kaladp0024s0275 Kaladp0011s0236 Kaladp0878s0054 Kaladp0036s0036 Kaladp0042s0011 Kaladp0059s0312 Kaladp0616s0002 Kaladp0008s0684 Kaladp0090s0087 Kaladp0515s0032 Kaladp0054s0031 Kaladp0080s0076 Kaladp0081s0008 Kaladp0095s0500 Kaladp0016s0330 Kaladp0081s0245 Kaladp0921s0017 Kaladp0087s0068 Kaladp0096s0019 Kaladp0028s0045 Kaladp0493s0006 Kaladp0048s0862 Kaladp0040s0746 Kaladp0008s0066
Kaladp0091s0061 Kaladp0046s0326 Kaladp0024s0151 Kaladp0060s0356 Kaladp0094s0065 Kaladp0091s0024 Kaladp0058s0285 Kaladp0003s0164 Kaladp0037s0478 Kaladp0001s0193 Kaladp0867s0030 Kaladp0032s0031 Kaladp0092s0078 Kaladp0091s0123 Kaladp0086s0048 Kaladp0003s0083 Kaladp0561s0008 Kaladp0018s0241 Kaladp0081s0267 Kaladp0024s0073 Kaladp0042s0149 Kaladp1324s0016 Kaladp0037s0499 Kaladp0016s0339 Kaladp0089s0124
Kaladp0071s0035 Kaladp0036s0290 Kaladp0033s0066 Kaladp0032s0372 Kaladp0036s0282 Kaladp0011s0605 Kaladp0037s0304 Kaladp0011s0590 Kaladp0047s0045 Kaladp0032s0199 Kaladp0004s0009 Kaladp0040s0140 Kaladp0037s0213 Kaladp0018s0259 Kaladp0011s0834 Kaladp0044s0095 Kaladp0001s0298 Kaladp1201s0015 Kaladp0254s0011 Kaladp0047s0147 Kaladp0040s0418 Kaladp0016s0349 Kaladp0043s0120 Kaladp0006s0122 Kaladp0011s1004
Kaladp0089s0045 Kaladp0045s0111 Kaladp0058s0501 Kaladp0033s0144 Kaladp0095s0776 Kaladp0039s0371 Kaladp0079s0027 Kaladp0045s0288 Kaladp0045s0121 Kaladp0058s0405 Kaladp0068s0279 Kaladp0045s0350 Kaladp1221s0012 Kaladp0073s0017 Kaladp0262s0034 Kaladp0055s0327 Kaladp0087s0113 Kaladp0024s0481 Kaladp0068s0200 Kaladp0039s0020 Kaladp0022s0115 Kaladp0053s0348 Kaladp0821s0002 Kaladp0037s0194 Kaladp0081s0385
Kaladp0076s0383 Kaladp0042s0284 Kaladp0734s0004 Kaladp0071s0310 Kaladp0061s0008 Kaladp0008s0207 Kaladp0053s0549 Kaladp0081s0061 Kaladp0011s0242 Kaladp0029s0031 Kaladp0035s0006 Kaladp0550s0024 Kaladp0033s0125 Kaladp0100s0010 Kaladp1218s0003 Kaladp0060s0186 Kaladp0098s0197 Kaladp0055s0503 Kaladp0055s0323 Kaladp1304s0007 Kaladp0042s0075 Kaladp0102s0160 Kaladp0087s0087 Kaladp0630s0060 Kaladp0023s0093
Kaladp0024s0644 Kaladp0955s0023 Kaladp0022s0102 Kaladp0022s0131 Kaladp1201s0016 Kaladp0011s0783 Kaladp0012s0022 Kaladp0061s0067 Kaladp0095s0716 Kaladp0062s0029 Kaladp0053s0184 Kaladp0030s0080 Kaladp0059s0222 Kaladp0047s0226 Kaladp0039s0593 Kaladp0550s0012 Kaladp0093s0034 Kaladp0008s0124 Kaladp0913s0001 Kaladp0023s0067 Kaladp0001s0198 Kaladp0054s0023 Kaladp0003s0026 Kaladp0518s0002 Kaladp0024s0191
Kaladp0067s0096 Kaladp0001s0159 Kaladp1016s0008 Kaladp0055s0455 Kaladp0048s0864 Kaladp0053s0023 Kaladp0037s0420 Kaladp0008s0858 Kaladp0034s0226 Kaladp0058s0621 Kaladp0038s0083 Kaladp0010s0050 Kaladp0037s0230 Kaladp0031s0036 Kaladp0674s0111 Kaladp0096s0105 Kaladp0020s0073 Kaladp0024s0282 Kaladp0081s0273 Kaladp0395s0027 Kaladp0008s0810 Kaladp0015s0118 Kaladp0091s0057 Kaladp0011s0987 Kaladp0042s0331
Kaladp0048s0822 Kaladp0058s0366 Kaladp0550s0043 Kaladp0055s0303 Kaladp0048s0521 Kaladp0103s0030 Kaladp0404s0002 Kaladp0011s1266 Kaladp0058s0458 Kaladp0016s0053 Kaladp0083s0010 Kaladp0039s0246 Kaladp0055s0039 Kaladp0048s0538 Kaladp0006s0017 Kaladp0095s0455 Kaladp0081s0323 Kaladp0018s0164 Kaladp0008s0658 Kaladp0047s0191 Kaladp0630s0035 Kaladp0081s0076 Kaladp0033s0315 Kaladp0081s0403 Kaladp0098s0086
Kaladp0011s0272 Kaladp0024s0718 Kaladp0096s0111 Kaladp0060s0248 Kaladp0060s0492 Kaladp0060s0109 Kaladp0058s0395 Kaladp0507s0001 Kaladp0007s0059 Kaladp0067s0021 Kaladp0809s0053 Kaladp0091s0181 Kaladp0011s0764 Kaladp0071s0101 Kaladp0011s0516 Kaladp0045s0033 Kaladp0061s0040 Kaladp0025s0023 Kaladp0038s0141 Kaladp0070s0170 Kaladp0001s0121 Kaladp0033s0030 Kaladp0073s0092 Kaladp0074s0052 Kaladp0011s0263
Kaladp0016s0375 Kaladp0040s0633 Kaladp0058s0443 Kaladp0040s0029 Kaladp0039s0268 Kaladp0015s0148 Kaladp0022s0176 Kaladp0018s0178 Kaladp0070s0058 Kaladp0024s0690 Kaladp0080s0014 Kaladp0053s0687 Kaladp0674s0086 Kaladp0039s0705 Kaladp0087s0085 Kaladp0016s0160 Kaladp0808s0064 Kaladp0011s1182 Kaladp0039s0416 Kaladp0010s0183 Kaladp0034s0075 Kaladp0032s0329 Kaladp0001s0210 Kaladp0550s0079 Kaladp0038s0037
Kaladp0088s0020 Kaladp0008s0792 Kaladp0001s0023 Kaladp0043s0136 Kaladp0064s0114 Kaladp0550s0020 Kaladp0041s0013 Kaladp0011s0163 Kaladp0089s0136 Kaladp0045s0022 Kaladp0061s0127 Kaladp0674s0140 Kaladp0060s0168 Kaladp0040s0362 Kaladp0030s0114 Kaladp0085s0113 Kaladp0036s0206 Kaladp0081s0136 Kaladp0011s1014 Kaladp0071s0086 Kaladp0003s0152 Kaladp0748s0038 Kaladp0030s0012 Kaladp0863s0021 Kaladp0096s0056
Kaladp0024s0010 Kaladp0036s0221 Kaladp0047s0091 Kaladp0087s0148 Kaladp0906s0004 Kaladp0081s0334 Kaladp0011s1299 Kaladp0071s0147 Kaladp0008s0856 Kaladp0024s0872 Kaladp0018s0019 Kaladp0064s0171 Kaladp0073s0049 Kaladp0093s0022 Kaladp0058s0038 Kaladp0581s0001 Kaladp0034s0019 Kaladp0055s0466 Kaladp0085s0081 Kaladp0863s0015 Kaladp0037s0147 Kaladp0015s0040 Kaladp0809s0095 Kaladp0028s0070 Kaladp0030s0017
Kaladp0674s0039 Kaladp0809s0021 Kaladp0029s0104 Kaladp0101s0090 Kaladp0053s0389 Kaladp0034s0055 Kaladp0028s0049 Kaladp0048s0524 Kaladp0101s0134 Kaladp0040s0131 Kaladp0048s0244 Kaladp0045s0182 Kaladp0025s0048 Kaladp0018s0268 Kaladp0023s0060 Kaladp1222s0032 Kaladp0095s0134 Kaladp0037s0431 Kaladp0089s0126 Kaladp0026s0163 Kaladp0017s0019 Kaladp0011s0582 Kaladp0053s0400 Kaladp0840s0003 Kaladp0075s0070
Kaladp0060s0185 Kaladp0008s0814 Kaladp0674s0052 Kaladp0779s0018 Kaladp0089s0036 Kaladp0029s0038 Kaladp0032s0393 Kaladp0079s0022 Kaladp0040s0236 Kaladp0423s0006 Kaladp0014s0031 Kaladp0102s0083 Kaladp0172s0034 Kaladp0096s0114 Kaladp0068s0053 Kaladp0058s0634 Kaladp0058s0177 Kaladp0024s0057 Kaladp0047s0024 Kaladp0442s0023 Kaladp0046s0269 Kaladp0002s0014 Kaladp0101s0319 Kaladp0080s0103 Kaladp0008s0518
Kaladp0046s0192 Kaladp0076s0345 Kaladp0016s0049 Kaladp0018s0170 Kaladp0095s0065 Kaladp0048s0500 Kaladp0068s0357 Kaladp0048s0484 Kaladp0674s0062 Kaladp0011s0404 Kaladp0033s0128 Kaladp0018s0216 Kaladp0550s0032 Kaladp0050s0139 Kaladp0046s0143 Kaladp0080s0058 Kaladp0878s0025 Kaladp0079s0154 Kaladp0059s0102 Kaladp0042s0385 Kaladp0002s0054 Kaladp0056s0146 Kaladp0028s0097 Kaladp0911s0015 Kaladp0095s0251
Kaladp0024s0274 Kaladp0042s0039 Kaladp0095s0440 Kaladp0006s0055 Kaladp0032s0282 Kaladp0700s0001 Kaladp0011s0142 Kaladp0053s0148 Kaladp0040s0119 Kaladp0095s0053 Kaladp0011s0394 Kaladp0055s0324 Kaladp0039s0633 Kaladp0039s0745 Kaladp0061s0037 Kaladp0059s0287 Kaladp0008s0411 Kaladp0080s0005 Kaladp0101s0135 Kaladp1319s0032 Kaladp0008s0550 Kaladp0036s0268 Kaladp0728s0002 Kaladp0011s0125 Kaladp0060s0259
Kaladp0010s0023 Kaladp0008s0707 Kaladp0033s0341 Kaladp0082s0103 Kaladp0022s0074 Kaladp0016s0100 Kaladp0034s0066 Kaladp0042s0314 Kaladp0026s0099 Kaladp0024s0175 Kaladp0055s0390 Kaladp0002s0126 Kaladp0093s0033 Kaladp0067s0199 Kaladp0092s0234 Kaladp0060s0280 Kaladp0055s0125 Kaladp0011s0669 Kaladp0016s0021 Kaladp0024s0472 Kaladp0068s0243 Kaladp1316s0002 Kaladp0080s0122 Kaladp0013s0007 Kaladp0040s0099
Kaladp0095s0262 Kaladp0042s0181 Kaladp0081s0269 Kaladp0071s0250 Kaladp0651s0004 Kaladp0081s0181 Kaladp0004s0004 Kaladp0048s0861 Kaladp0103s0005 Kaladp0009s0010 Kaladp0099s0005 Kaladp0072s0061 Kaladp0069s0103 Kaladp0498s0003 Kaladp0030s0151 Kaladp0057s0027 Kaladp0011s1024 Kaladp0087s0058 Kaladp0002s0093 Kaladp0056s0005 Kaladp0095s0136 Kaladp0058s0092 Kaladp0094s0007 Kaladp0011s0253 Kaladp0018s0236
Kaladp0048s0490 Kaladp0032s0030 Kaladp0001s0052 Kaladp0048s0062 Kaladp0167s0005 Kaladp0051s0056 Kaladp1310s0013 Kaladp0048s0660 Kaladp0040s0246 Kaladp0054s0005 Kaladp0015s0020 Kaladp0375s0011 Kaladp1208s0001 Kaladp0809s0141 Kaladp0073s0034 Kaladp1262s0013 Kaladp0008s0403 Kaladp0055s0366 Kaladp0064s0002 Kaladp0016s0386 Kaladp0024s0988 Kaladp0060s0174 Kaladp0075s0021 Kaladp0008s0851 Kaladp0050s0205
Kaladp0038s0107 Kaladp0039s0302 Kaladp0033s0106 Kaladp0094s0099 Kaladp0255s0009 Kaladp0062s0138 Kaladp0040s0238 Kaladp0172s0001 Kaladp0034s0164 Kaladp0081s0312 Kaladp0030s0142 Kaladp0008s0372 Kaladp0053s0354 Kaladp0029s0161 Kaladp0060s0282 Kaladp0032s0201 Kaladp0037s0021 Kaladp0046s0191 Kaladp0808s0061 Kaladp1119s0002 Kaladp0027s0066 Kaladp0047s0060 Kaladp0089s0125 Kaladp0031s0045 Kaladp0671s0016
Kaladp1322s0001 Kaladp0082s0110 Kaladp0047s0104 Kaladp0098s0075 Kaladp0059s0022 Kaladp0070s0073 Kaladp0045s0528 Kaladp0003s0125 Kaladp0044s0026 Kaladp0060s0178 Kaladp0062s0175 Kaladp0024s0510 Kaladp0002s0111 Kaladp0088s0039 Kaladp0053s0655 Kaladp0010s0169 Kaladp0069s0108 Kaladp0098s0047 Kaladp0039s0543 Kaladp0061s0181 Kaladp1222s0075 Kaladp0085s0075 Kaladp0058s0289 Kaladp0067s0220 Kaladp0008s0018
Kaladp0059s0017 Kaladp0039s0558 Kaladp0058s0269 Kaladp1128s0005 Kaladp0046s0112 Kaladp0048s0299 Kaladp1001s0006 Kaladp0081s0396 Kaladp0011s0858 Kaladp0839s0005 Kaladp0018s0299 Kaladp0067s0097 Kaladp0071s0022 Kaladp0011s1023 Kaladp0036s0216 Kaladp0060s0361 Kaladp0095s0590 Kaladp0048s0252 Kaladp0197s0005 Kaladp0059s0240 Kaladp0515s0058 Kaladp0042s0198 Kaladp0020s0008 Kaladp0095s0392 Kaladp0550s0039
Kaladp0091s0165 Kaladp0010s0179 Kaladp0018s0126 Kaladp0068s0141 Kaladp0022s0055 Kaladp0515s0202 Kaladp0016s0391 Kaladp0048s0704 Kaladp0018s0135 Kaladp0040s0288 Kaladp0069s0067 Kaladp0076s0033 Kaladp0055s0264 Kaladp0092s0014 Kaladp0039s0389 Kaladp0095s0405 Kaladp0055s0501 Kaladp0515s0101 Kaladp0674s0063 Kaladp0674s0079 Kaladp0561s0002 Kaladp0034s0118 Kaladp0029s0108 Kaladp0040s0084 Kaladp0086s0064
Kaladp0039s0740 Kaladp0001s0012 Kaladp0011s0289 Kaladp0024s0471 Kaladp0095s0632 Kaladp0003s0045 Kaladp0008s0295 Kaladp0021s0065 Kaladp0047s0100 Kaladp0024s0069 Kaladp0015s0216 Kaladp0088s0110 Kaladp0074s0060 Kaladp0058s0658 Kaladp0058s0291 Kaladp1319s0010 Kaladp0018s0107 Kaladp0001s0035 Kaladp0009s0047 Kaladp0036s0284 Kaladp0068s0356 Kaladp0496s0018 Kaladp0076s0410 Kaladp0050s0230 Kaladp0081s0324
Kaladp0967s0026 Kaladp0088s0030 Kaladp0062s0243 Kaladp0029s0103 Kaladp0050s0306 Kaladp0012s0054 Kaladp0045s0407 Kaladp0114s0010 Kaladp0037s0004 Kaladp0332s0003 Kaladp0034s0183 Kaladp1241s0001 Kaladp0914s0002 Kaladp0034s0180 Kaladp0840s0022 Kaladp0050s0055 Kaladp0024s0409 Kaladp0073s0134 Kaladp0024s0002 Kaladp0040s0614 Kaladp0096s0018 Kaladp0010s0119 Kaladp0152s0014 Kaladp0101s0083 Kaladp0028s0009
Kaladp0023s0063 Kaladp0024s0708 Kaladp0867s0008 Kaladp0822s0019 Kaladp0018s0130 Kaladp0006s0034 Kaladp0055s0499 Kaladp0020s0025 Kaladp0002s0106 Kaladp0018s0123 Kaladp0007s0017 Kaladp0095s0178 Kaladp0087s0030 Kaladp0101s0252 Kaladp0060s0196 Kaladp0008s0461 Kaladp0043s0177 Kaladp0056s0069 Kaladp0090s0081 Kaladp0071s0416 Kaladp0058s0017 Kaladp0110s0007 Kaladp0080s0015 Kaladp0048s0724 Kaladp0018s0011
Kaladp0010s0002 Kaladp0046s0172 Kaladp0277s0001 Kaladp0012s0034 Kaladp0081s0354 Kaladp0002s0030 Kaladp0550s0066 Kaladp0103s0037 Kaladp0067s0166 Kaladp1192s0003 Kaladp0095s0560 Kaladp0068s0002 Kaladp0037s0027 Kaladp0053s0205 Kaladp0045s0394 Kaladp0053s0255 Kaladp0878s0029 Kaladp0101s0061 Kaladp0011s1339 Kaladp0056s0060 Kaladp0024s0114 Kaladp0101s0215 Kaladp0015s0186 Kaladp0024s0201 Kaladp0079s0110
Kaladp0515s0161 Kaladp0027s0042 Kaladp0003s0046 Kaladp0013s0030 Kaladp0972s0013 Kaladp0008s0828 Kaladp0034s0060 Kaladp0914s0003 Kaladp0059s0192 Kaladp0007s0066 Kaladp0515s0237 Kaladp0003s0155 Kaladp0008s0734 Kaladp0008s0117 Kaladp0038s0075 Kaladp0674s0057 Kaladp0577s0019 Kaladp0010s0055 Kaladp0024s0679 Kaladp0022s0086 Kaladp0067s0173 Kaladp0011s0369 Kaladp0878s0018 Kaladp1141s0007 Kaladp0016s0194
Kaladp0872s0038 Kaladp0033s0298 Kaladp0001s0216 Kaladp0029s0153 Kaladp0048s0896 Kaladp0053s0492 Kaladp0083s0007 Kaladp0011s0377 Kaladp0055s0437 Kaladp0048s0839 Kaladp0024s0435 Kaladp0033s0166 Kaladp0032s0322 Kaladp0064s0073 Kaladp0050s0211 Kaladp0028s0067 Kaladp0040s0497 Kaladp0049s0034 Kaladp0024s0133 Kaladp0046s0108 Kaladp0040s0504 Kaladp0538s0011 Kaladp0065s0024 Kaladp0055s0372 Kaladp0067s0297
Kaladp0099s0095 Kaladp0058s0054 Kaladp0018s0286 Kaladp0055s0133 Kaladp0032s0303 Kaladp0053s0321 Kaladp0036s0304 Kaladp0087s0114 Kaladp0092s0113 Kaladp0095s0609 Kaladp0031s0075 Kaladp0076s0360 Kaladp0416s0004 Kaladp0037s0423 Kaladp0024s0463 Kaladp0008s0751 Kaladp0043s0109 Kaladp0878s0032 Kaladp0060s0315 Kaladp0058s0373 Kaladp0073s0136 Kaladp0921s0018 Kaladp0057s0084 Kaladp0024s0853 Kaladp0008s0043
Kaladp0101s0121 Kaladp0278s0038 Kaladp0048s0595 Kaladp0022s0050 Kaladp0081s0015 Kaladp0906s0002 Kaladp0037s0125 Kaladp0092s0017 Kaladp0053s0601 Kaladp0058s0125 Kaladp0008s0529 Kaladp0748s0039 Kaladp0058s0388 Kaladp0058s0362 Kaladp0010s0133 Kaladp0059s0332 Kaladp0016s0133 Kaladp0024s0503 Kaladp0095s0231 Kaladp0033s0103 Kaladp0008s0499 Kaladp0037s0439 Kaladp0096s0062 Kaladp0043s0002 Kaladp1182s0005
Kaladp0057s0049 Kaladp0093s0005 Kaladp1129s0046 Kaladp0040s0532 Kaladp0734s0003 Kaladp0058s0312 Kaladp0068s0011 Kaladp0024s0974 Kaladp0047s0163 Kaladp0022s0144 Kaladp0042s0279 Kaladp0048s0515 Kaladp0250s0009 Kaladp0059s0104 Kaladp0039s0024 Kaladp0671s0018 Kaladp0060s0491 Kaladp0048s0363 Kaladp0024s0636 Kaladp0055s0523 Kaladp0064s0104 Kaladp0515s0086 Kaladp0024s0584 Kaladp0033s0291 Kaladp0151s0002
Kaladp0101s0119 Kaladp0042s0262 Kaladp0089s0010 Kaladp0001s0205 Kaladp0089s0044 Kaladp0095s0332 Kaladp0101s0296 Kaladp0809s0054 Kaladp1314s0009 Kaladp0067s0030 Kaladp0028s0101 Kaladp0062s0172 Kaladp0008s0402 Kaladp0004s0020 Kaladp0089s0131 Kaladp0053s0646 Kaladp0037s0051 Kaladp0080s0141 Kaladp0047s0069 Kaladp0032s0336 Kaladp0423s0002 Kaladp0041s0027 Kaladp0057s0017 Kaladp0090s0045 Kaladp0050s0285
Kaladp0003s0135 Kaladp0055s0230 Kaladp0060s0310 Kaladp0020s0143 Kaladp0092s0011 Kaladp0011s1059 Kaladp0037s0222 Kaladp0092s0025 Kaladp0069s0065 Kaladp0058s0393 Kaladp0055s0095 Kaladp0065s0045 Kaladp0055s0404 Kaladp0018s0108 Kaladp0045s0041 Kaladp0043s0064 Kaladp0059s0242 Kaladp0015s0005 Kaladp0062s0105 Kaladp0057s0107 Kaladp0472s0018 Kaladp0040s0682 Kaladp0172s0024 Kaladp0001s0265 Kaladp0840s0009
Kaladp0030s0063 Kaladp0029s0079 Kaladp0008s0882 Kaladp0057s0032 Kaladp0088s0109 Kaladp0550s0071 Kaladp0033s0243 Kaladp0026s0095 Kaladp0085s0036 Kaladp0043s0165 Kaladp0036s0043 Kaladp1262s0010 Kaladp0058s0151 Kaladp0053s0358 Kaladp0074s0036 Kaladp0840s0002 Kaladp0022s0217 Kaladp0051s0084 Kaladp0457s0020 Kaladp0496s0017 Kaladp0022s0084 Kaladp0010s0046 Kaladp0370s0001 Kaladp0255s0006 Kaladp0037s0244
Kaladp0550s0038 Kaladp0055s0156 Kaladp0009s0014 Kaladp0042s0269 Kaladp0081s0297 Kaladp0046s0321 Kaladp0087s0141 Kaladp0011s0452 Kaladp0024s0702 Kaladp0007s0012 Kaladp0024s0389 Kaladp0029s0143 Kaladp0008s0509 Kaladp0001s0153 Kaladp0036s0062 Kaladp0024s0005 Kaladp0076s0173 Kaladp0081s0194 Kaladp0060s0112 Kaladp0809s0128 Kaladp0280s0001 Kaladp1141s0004 Kaladp0046s0153 Kaladp0026s0068 Kaladp0039s0150
Kaladp0039s0671 Kaladp0060s0064 Kaladp0020s0228 Kaladp0008s0528 Kaladp0076s0419 Kaladp0071s0399 Kaladp0098s0105 Kaladp0040s0400 Kaladp0090s0085 Kaladp0048s0582 Kaladp0020s0007 Kaladp1303s0003 Kaladp0878s0023 Kaladp0374s0002 Kaladp0102s0068 Kaladp0630s0040 Kaladp0040s0710 Kaladp0008s0763 Kaladp0095s0850 Kaladp0011s0128 Kaladp0095s0343 Kaladp0062s0114 Kaladp0046s0291 Kaladp0043s0275 Kaladp0024s0659
Kaladp0607s0034 Kaladp0072s0020 Kaladp0095s0433 Kaladp0101s0165 Kaladp0630s0047 Kaladp0037s0166 Kaladp0070s0120 Kaladp0012s0015 Kaladp0008s0458 Kaladp0008s0335 Kaladp0080s0111 Kaladp0040s0266 Kaladp0040s0290 Kaladp0100s0076 Kaladp0018s0255 Kaladp0037s0043 Kaladp0005s0068 Kaladp0964s0019 Kaladp0095s0208 Kaladp0058s0234 Kaladp0038s0066 Kaladp0048s0421 Kaladp0008s0902 Kaladp0011s0711 Kaladp0138s0001
Kaladp0057s0010 Kaladp0043s0115 Kaladp0008s0530 Kaladp0008s0668 Kaladp0045s0402 Kaladp0011s1082 Kaladp0033s0275 Kaladp0043s0261 Kaladp0050s0342 Kaladp0048s0430 Kaladp0608s0001 Kaladp0427s0022 Kaladp0055s0315 Kaladp0059s0290 Kaladp1246s0007 Kaladp0075s0074 Kaladp0100s0012 Kaladp1000s0002 Kaladp0040s0008 Kaladp0046s0198 Kaladp0068s0202 Kaladp0014s0005 Kaladp0048s0322 Kaladp0008s0873 Kaladp0015s0198
Kaladp0001s0218 Kaladp0045s0533 Kaladp0008s0849 Kaladp0011s0868 Kaladp0208s0015 Kaladp0008s0865 Kaladp0012s0082 Kaladp0018s0003 Kaladp0094s0003 Kaladp0369s0001 Kaladp0053s0319 Kaladp0062s0112 Kaladp0071s0280 Kaladp0035s0033 Kaladp0051s0104 Kaladp0008s0754 Kaladp0062s0054 Kaladp0085s0016 Kaladp0053s0248 Kaladp0071s0378 Kaladp0081s0140 Kaladp0053s0080 Kaladp0037s0336 Kaladp0092s0221 Kaladp0032s0064
Kaladp0037s0441 Kaladp0060s0231 Kaladp0008s0701 Kaladp0921s0003 Kaladp0674s0152 Kaladp0069s0001 Kaladp1156s0002 Kaladp0040s0158 Kaladp0039s0592 Kaladp0043s0022 Kaladp0079s0066 Kaladp0071s0115 Kaladp0022s0103 Kaladp0008s0414 Kaladp0076s0285 Kaladp0081s0308 Kaladp0048s0792 Kaladp0095s0163 Kaladp0048s0975 Kaladp0024s0250 Kaladp0095s0150 Kaladp0110s0012 Kaladp0058s0089 Kaladp0045s0265 Kaladp0011s0054
Kaladp0101s0018 Kaladp0006s0060 Kaladp0047s0128 Kaladp0955s0005 Kaladp0058s0370 Kaladp0015s0150 Kaladp0068s0125 Kaladp0047s0152 Kaladp0024s0235 Kaladp0016s0145 Kaladp0015s0141 Kaladp0068s0210 Kaladp0024s0492 Kaladp0075s0010 Kaladp0058s0561 Kaladp0027s0040 Kaladp0011s0093 Kaladp0055s0505 Kaladp0081s0303 Kaladp0044s0062 Kaladp0824s0015 Kaladp0025s0037 Kaladp0024s0097 Kaladp0010s0182 Kaladp0809s0025
Kaladp0031s0046 Kaladp0010s0058 Kaladp0028s0068 Kaladp0058s0211 Kaladp0048s0449 Kaladp0048s0453 Kaladp0048s0352 Kaladp0001s0116 Kaladp0093s0176 Kaladp0515s0060 Kaladp0032s0126 Kaladp0015s0165 Kaladp0809s0072 Kaladp0024s0729 Kaladp0095s0393 Kaladp0065s0054 Kaladp0058s0424 Kaladp0016s0394 Kaladp0098s0254 Kaladp0029s0064 Kaladp0066s0116 Kaladp0076s0030 Kaladp0101s0295 Kaladp0050s0099 Kaladp0011s0871
Kaladp0058s0167 Kaladp0059s0307 Kaladp0082s0034 Kaladp0011s1195 Kaladp0055s0181 Kaladp0056s0077 Kaladp0098s0232 Kaladp0011s0862 Kaladp0079s0139 Kaladp0055s0411 Kaladp0063s0019 Kaladp0016s0066 Kaladp0060s0341 Kaladp0024s0928 Kaladp0068s0044 Kaladp0060s0183 Kaladp0232s0002 Kaladp0048s0087 Kaladp0034s0131 Kaladp0068s0360 Kaladp0089s0107 Kaladp0278s0008 Kaladp0011s0411 Kaladp0809s0024 Kaladp0023s0085
Kaladp0053s0092 Kaladp0101s0154 Kaladp0058s0068 Kaladp0068s0353 Kaladp0096s0030 Kaladp0010s0203 Kaladp0053s0089 Kaladp0042s0356 Kaladp0008s0259 Kaladp0087s0181 Kaladp0010s0170 Kaladp0057s0150 Kaladp0039s0205 Kaladp0002s0109 Kaladp0048s0653 Kaladp0040s0267 Kaladp0095s0131 Kaladp0045s0356 Kaladp0058s0319 Kaladp0964s0009 Kaladp0086s0052 Kaladp0008s0538 Kaladp0055s0431 Kaladp0039s0704 Kaladp0066s0107
Kaladp0024s0944 Kaladp0079s0063 Kaladp0048s0423 Kaladp0093s0111 Kaladp0075s0017 Kaladp0095s0533 Kaladp1324s0039 Kaladp0101s0027 Kaladp0476s0005 Kaladp0034s0038 Kaladp0024s0806 Kaladp0040s0223 Kaladp0030s0120 Kaladp0048s0146 Kaladp0024s0272 Kaladp0070s0127 Kaladp0015s0201 Kaladp0095s0756 Kaladp0058s0160 Kaladp0589s0001 Kaladp0011s1153 Kaladp1262s0008 Kaladp0055s0175 Kaladp0006s0107 Kaladp0631s0003
Kaladp0011s1166 Kaladp0772s0002 Kaladp0014s0021 Kaladp0064s0021 Kaladp0067s0236 Kaladp0010s0082 Kaladp0053s0418 Kaladp0809s0111 Kaladp1314s0018 Kaladp0048s0760 Kaladp0048s0977 Kaladp0868s0017 Kaladp0059s0018 Kaladp0058s0005 Kaladp1116s0004 Kaladp0001s0138 Kaladp0045s0451 Kaladp0081s0292 Kaladp0092s0007 Kaladp0024s0210 Kaladp0033s0072 Kaladp0071s0228 Kaladp0011s0169 Kaladp0058s0299 Kaladp0045s0419
Kaladp0068s0083 Kaladp0032s0095 Kaladp0101s0261 Kaladp0028s0099 Kaladp0588s0003 Kaladp0059s0121 Kaladp0068s0077 Kaladp0086s0047 Kaladp0037s0061 Kaladp1324s0001 Kaladp1305s0004 Kaladp0906s0006 Kaladp0520s0005 Kaladp0047s0161 Kaladp0040s0630 Kaladp0058s0457 Kaladp1050s0001 Kaladp0071s0436 Kaladp0008s0361 Kaladp0254s0010 Kaladp0029s0096 Kaladp0095s0724 Kaladp0024s0684 Kaladp0037s0075 Kaladp0035s0073
Kaladp0067s0261 Kaladp0049s0041 Kaladp0266s0033 Kaladp0076s0249 Kaladp0018s0034 Kaladp0062s0225 Kaladp0008s0663 Kaladp0057s0149 Kaladp0095s0734 Kaladp0640s0004 Kaladp0095s0757 Kaladp0040s0732 Kaladp0060s0485 Kaladp0043s0147 Kaladp0098s0177 Kaladp0020s0222 Kaladp0036s0281 Kaladp0098s0078 Kaladp0039s0117 Kaladp0039s0192 Kaladp0058s0455 Kaladp0095s0466 Kaladp0047s0115 Kaladp0076s0062 Kaladp0018s0023
Kaladp0047s0146 Kaladp0086s0034 Kaladp0010s0212 Kaladp0053s0227 Kaladp0200s0001 Kaladp0081s0341 Kaladp0040s0024 Kaladp0039s0182 Kaladp0059s0011 Kaladp0039s0468 Kaladp0102s0107 Kaladp0001s0085 Kaladp0192s0008 Kaladp0048s0654 Kaladp0094s0058 Kaladp0081s0336 Kaladp0067s0066 Kaladp0050s0290 Kaladp0032s0325 Kaladp0278s0039 Kaladp0003s0051 Kaladp0024s0229 Kaladp0058s0114 Kaladp0010s0021 Kaladp0488s0010
Kaladp0018s0119 Kaladp0757s0001 Kaladp0050s0319 Kaladp1324s0023 Kaladp0674s0066 Kaladp0081s0380 Kaladp0058s0232 Kaladp0082s0085 Kaladp0011s0021 Kaladp0011s0115 Kaladp0051s0077 Kaladp0060s0092
